Organism: Oryctes borbonicus. Proteins placed by automatic annotation (unreviewed entries).

Other members. Genes: AMK59_2155 (A0A0T6BAH9)

Pathway: L-lysine degradation via saccharopine pathway (amino-acid degradation) in Oryctes borbonicus.
